MapMan bin: Solute transport > primary active transport > VHP PPase family > proton-translocating pyrophosphatase (VHP2)
Species: Actinidia chinensis
Database: MapMan bin assignment (PLAZA 5.0)
Identifier: 24.1.4.2
Parent bin: Solute transport > primary active transport > VHP PPase family

Genes assigned to this bin (1):
- Actinidia21895
